Isopentenyl diphosphate biosynthesis via mevalonate pathway in Aspergillus phoenicis ATCC 13157

Class: Isoprenoid biosynthesis. Proteins placed by automatic annotation (unreviewed entries).

Sub-pathway: isopentenyl diphosphate from (R)-mevalonate
Step 1 of 3: mevalonate kinase (EC 2.7.1.36). Genes: M752DRAFT_273004 (A0A370PYK9)
  (R)-mevalonate + ATP = (R)-5-phosphomevalonate + ADP + H(+) [RHEA:17065]
Step 2 of 3: phosphomevalonate kinase (EC 2.7.4.2). Genes: M752DRAFT_236972 (A0A370PFA4)
  (R)-5-phosphomevalonate + ATP = (R)-5-diphosphomevalonate + ADP [RHEA:16341]
Step 3 of 3: diphosphomevalonate decarboxylase (EC 4.1.1.33). Genes: M752DRAFT_245677 (A0A370PYS8)
  (R)-5-diphosphomevalonate + ATP = isopentenyl diphosphate + ADP + CO2 + phosphate [RHEA:23732]
